EMBL GEMs Mycobacterium gilvum Spyr1: Histidine metabolism
Organism: Mycobacterium gilvum Spyr1
10 reactions and 10 genes.
The model file names no subsystems; reactions are grouped by the subsystem or pathway that their identifiers have in BiGG, VMH, KEGG or MetaCyc, so a group may be only a fragment of its pathway.

1. Phosphoribosylpyrophosphate synthetase (PRPPS), EC 2.7.6.1
   ATP + Alpha-D-Ribose 5-phosphate ⇌ AMP + H+ + 5-Phospho-alpha-D-ribose 1-diphosphate  (cytosol)
   Genes: WP_011892834.1

2. ATP phosphoribosyltransferase (ATPPRT), EC 2.4.2.17
   ATP + 5-Phospho-alpha-D-ribose 1-diphosphate → Diphosphate + 1-(5-Phosphoribosyl)-ATP  (cytosol)
   Genes: WP_085978010.1

3. Phosphoribosyl-ATP pyrophosphatase (PRATPP), EC 3.6.1.31
   H2O + 1-(5-Phosphoribosyl)-ATP → H+ + Diphosphate + 1-(5-Phosphoribosyl)-AMP  (cytosol)
   Genes: WP_011893933.1

4. Phosphoribosyl-AMP cyclohydrolase (PRAMPC), EC 3.5.4.19
   H2O + 1-(5-Phosphoribosyl)-AMP → 1-(5-Phosphoribosyl)-5-[(5-phosphoribosylamino)methylideneamino]imidazole-4-carboxamide  (cytosol)
   Genes: WP_011894463.1

5. 1-(5-phosphoribosyl)-5-[(5-phosphoribosylamino)methylideneamino)imidazole-4-carboxamide isomerase (PRMICI), EC 5.3.1.16
   1-(5-Phosphoribosyl)-5-[(5-phosphoribosylamino)methylideneamino]imidazole-4-carboxamide ⇌ 5-[(5-phospho-1-deoxyribulos-1-ylamino)methylideneamino]-1-(5-phosphoribosyl)imidazole-4-carboxamide  (cytosol)
   Genes: WP_013471796.1

6. Imidazole-glycerol-3-phosphate synthase (IG3PS), EC 4.1.3.-
   L-Glutamine + 5-[(5-phospho-1-deoxyribulos-1-ylamino)methylideneamino]-1-(5-phosphoribosyl)imidazole-4-carboxamide → 5-Amino-1-(5-Phospho-D-ribosyl)imidazole-4-carboxamide + D-erythro-1-(Imidazol-4-yl)glycerol 3-phosphate + L-Glutamate + H+  (cytosol)
   Genes: WP_011894464.1

7. Imidazoleglycerol-phosphate dehydratase (IGPDH), EC 4.2.1.19
   D-erythro-1-(Imidazol-4-yl)glycerol 3-phosphate → H2O + 3-(Imidazol-4-yl)-2-oxopropyl phosphate  (cytosol)
   Genes: WP_011894468.1

8. Histidinol-phosphate transaminase (HSTPT), EC 2.6.1.9
   L-Glutamate + 3-(Imidazol-4-yl)-2-oxopropyl phosphate → 2-Oxoglutarate + L-Histidinol phosphate  (cytosol)
   Genes: WP_011894469.1 or WP_013473031.1

9. Histidinol-phosphatase (HISTP), EC 3.1.3.15
   H2O + L-Histidinol phosphate → L-Histidinol + Phosphate  (cytosol)

10. Histidinol dehydrogenase (HISTD), EC 1.1.1.23
   H2O + L-Histidinol + 2 NAD+ → 3 H+ + L-Histidine + 2 NADH  (cytosol)
   Genes: WP_081460769.1

Genes: WP_085978010.1, WP_081460769.1, WP_011894469.1, WP_013473031.1, WP_011894464.1, WP_011894468.1, WP_011894463.1, WP_011893933.1, WP_013471796.1, WP_011892834.1